Organism: Filimonas effusa. Proteins placed by automatic annotation (unreviewed entries).

Member: lipid IVA 3-deoxy-D-manno-octulosonic acid transferase (EC 2.4.99.12). Genes: ESB13_10220 (A0A4Q1DEU2)
  lipid IVA (E. coli) + CMP-3-deoxy-beta-D-manno-octulosonate = alpha-Kdo-(2->6)-lipid IVA (E. coli) + CMP + H(+) [RHEA:28066]

Pathway: LPS core biosynthesis (bacterial outer membrane biogenesis) in Filimonas effusa.
